# Phenylalanine, tyrosine and tryptophan biosynthesis - Galendromus occidentalis (western predatory mite)
KEGG pathway goe00400
Organism: Galendromus occidentalis (western predatory mite) (Eukaryotes > Animals > other Arthropods > Chelicerates)
Genes are placed on KEGG's reference pathway by orthology. The organism may not use every step.
Class: Metabolism > Amino acid metabolism

[Reactions]
Phenylpyruvate <=> L-Phenylalanine. L-Phenylalanine + 2-Oxoglutarate <=> Phenylpyruvate + L-Glutamate (R00694, EC 2.6.1.1, 2.6.1.5). Catalysed by tyrosine aminotransferase: Tat (100901487); aspartate aminotransferase, cytoplasmic: Got1 (100907428); aspartate aminotransferase, mitochondrial: Got2 (100905190), 100908879.
3-(4-Hydroxyphenyl)pyruvate <=> L-Tyrosine. L-Tyrosine + 2-Oxoglutarate <=> 3-(4-Hydroxyphenyl)pyruvate + L-Glutamate (R00734, EC 2.6.1.1, 2.6.1.5). Catalysed by tyrosine aminotransferase: Tat; aspartate aminotransferase, cytoplasmic: Got1; aspartate aminotransferase, mitochondrial: Got2, 100908879.
L-Phenylalanine => L-Tyrosine. Tetrahydrobiopterin + L-Phenylalanine + Oxygen <=> Dihydrobiopterin + L-Tyrosine + H2O (R01795, EC 1.14.16.1). Catalysed by phenylalanine-4-hydroxylase: Hn (100899933).
